# Protein biosynthesis > organelle machinery > plastidial ribosome biogenesis > rRNA maturation > endoribonuclease (RNC3/4)

Organism: Beta vulgaris subsp. vulgaris
Source: MapMan bin assignment (MapMan store resource 534)

Genes assigned to this bin (1):
- bv7_176730_nrmd

Identifier: 17.6.2.1.5
Parent bin: Protein biosynthesis > organelle machinery > plastidial ribosome biogenesis > rRNA maturation
